Organism: Fusarium vanettenii 77-13-4. Proteins placed by automatic annotation (unreviewed entries).

Sub-pathway: acetoacetyl-CoA from succinyl-CoA
Step 1 of 1: 3-oxoacid CoA-transferase (EC 2.8.3.5). Genes: NECHADRAFT_103988 (C7YP92), NECHADRAFT_50708 (C7Z1E5), NECHADRAFT_76088 (C7Z6G1)
  a 3-oxo acid + succinyl-CoA = a 3-oxoacyl-CoA + succinate [RHEA:24564]

Pathway: succinyl-CoA degradation (ketone metabolism) in Fusarium vanettenii 77-13-4.
